dolichyl-diphosphooligosaccharide biosynthesis

Organism: Solanum tuberosum
Source: PotatoCyc_SGN Gramene table (computationally predicted pathway/genome database)

Steps:
1. a dolichol + CTP => a dolichyl phosphate + H+ + CDP (EC 2.7.1.108; DOLICHOL-KINASE-RXN)
   no enzyme is linked to this step in the database
2. a dolichyl phosphate + UDP-N-acetyl-α-D-glucosamine => N-acetyl-α-D-glucosaminyl-diphosphodolichol + UMP (EC 2.7.8.15; 2.7.8.15-RXN)
   enzyme: UDP-N-ACETYLGLUCOSAMINE--DOLICHYL-PHOSPHATE N-ACETYLGLUCOSAMINEPHOSPHOTRANSFERASE, encoded by SGNU282321
3. N-acetyl-α-D-glucosaminyl-diphosphodolichol + UDP-N-acetyl-α-D-glucosamine => N-acetyl-β-D-glucosaminyl-(1→4)-N-acetyl-α-D-glucosaminyl-diphosphodolichol + H+ + UDP (EC 2.4.1.141; 2.4.1.141-RXN)
   no enzyme is linked to this step in the database
4. N-acetyl-β-D-glucosaminyl-(1→4)-N-acetyl-α-D-glucosaminyl-diphosphodolichol + GDP-α-D-mannose => β-D-Man-(1→4)-β-D-GlcNAc-(1→4)-α-D-GlcNAc-diphosphodolichol + H+ + GDP (EC 2.4.1.142; 2.4.1.142-RXN)
   no enzyme is linked to this step in the database
5. β-D-Man-(1→4)-β-D-GlcNAc-(1→4)-α-D-GlcNAc-diphosphodolichol + GDP-α-D-mannose => α-D-Man-(1→3)-β-D-Man-(1→4)-β-D-GlcNAc-(1→4)-α-D-GlcNAc-diphosphodolichol + H+ + GDP (EC 2.4.1.132; RXN-5462)
   no enzyme is linked to this step in the database
6. α-D-Man-(1→3)-β-D-Man-(1→4)-β-D-GlcNAc-(1→4)-α-D-GlcNAc-diphosphodolichol + GDP-α-D-mannose => α-D-Man-(1→3)-[α-D-Man-(1→6)]-α-D-Man-(1→4)-β-D-GlcNAc-(1→4)-α-D-GlcNAc-diphosphodolichol + H+ + GDP (EC 2.4.1.257; RXN-5463)
   no enzyme is linked to this step in the database
7. α-D-Man-(1→3)-[α-D-Man-(1→6)]-α-D-Man-(1→4)-β-D-GlcNAc-(1→4)-α-D-GlcNAc-diphosphodolichol + 2 GDP-α-D-mannose => α-D-Man-(1→2)-α-D-Man-(1→2)-α-D-Man-(1→3)-[α-D-Man-(1→6)]-β-D-Man-(1→4)-β-D-GlcNAc-(1→4)-α-D-GlcNAc-diphosphodolichol + 2 GDP + 2 H+ (EC 2.4.1.131; RXN-5464)
   no enzyme is linked to this step in the database
8. a (mannosyl)4-(N-acetylglucosaminyl)2-diphosphodolichol + GDP-α-D-mannose => α-D-Man-(1→2)-α-D-Man-(1→2)-α-D-Man-(1→3)-[α-D-Man-(1→6)]-β-D-Man-(1→4)-β-D-GlcNAc-(1→4)-α-D-GlcNAc-diphosphodolichol + GDP (RXN-5465)
   no enzyme is linked to this step in the database
9. α-D-Man-(1→2)-α-D-Man-(1→2)-α-D-Man-(1→3)-[α-D-Man-(1→6)]-β-D-Man-(1→4)-β-D-GlcNAc-(1→4)-α-D-GlcNAc-diphosphodolichol + a dolichyl β-D-mannosyl phosphate => α-D-Man-(1→2)-α-D-Man-(1→2)-α-D-Man-(1→3)-[α-D-Man-(1→3)-α-D-Man-(1→6)]-β-D-Man-(1→4)-β-D-GlcNAc-(1→4)-α-D-GlcNAc-diphosphodolichol + a dolichyl phosphate + H+ (EC 2.4.1.258; RXN-5466)
   no enzyme is linked to this step in the database
10. α-D-Man-(1→2)-α-D-Man-(1→2)-α-D-Man-(1→3)-[α-D-Man-(1→3)-α-D-Man-(1→6)]-β-D-Man-(1→4)-β-D-GlcNAc-(1→4)-α-D-GlcNAc-diphosphodolichol + a dolichyl β-D-mannosyl phosphate => α-D-Man-(1→2)-α-D-Man-(1→2)-α-D-Man-(1→3)-[α-D-Man-(1→2)-α-D-Man-(1→3)-α-D-Man-(1→6)]-β-D-Man-(1→4)-β-D-GlcNAc-(1→4)-α-D-GlcNAc-diphosphodolichol + a dolichyl phosphate + H+ (EC 2.4.1.259; RXN-5467)
   no enzyme is linked to this step in the database
11. α-D-Man-(1→2)-α-D-Man-(1→2)-α-D-Man-(1→3)-[α-D-Man-(1→2)-α-D-Man-(1→3)-α-D-Man-(1→6)]-β-D-Man-(1→4)-β-D-GlcNAc-(1→4)-α-D-GlcNAc-diphosphodolichol + a dolichyl β-D-mannosyl phosphate => α-D-Man-a-(1→2)-α-D-Man-(1→2)-α-D-Man-(1→3)-[α-D-Man-(1→2)-α-D-Man-(1→3)-[α-D-Man-(1→6)]-α-D-Man-(1→6)]-β-D-Man-(1→4)-β-D-GlcNAc-(1→4)-α-D-GlcNAc-diphosphodolichol + a dolichyl phosphate + H+ (EC 2.4.1.260; RXN-5468)
   no enzyme is linked to this step in the database
12. α-D-Man-a-(1→2)-α-D-Man-(1→2)-α-D-Man-(1→3)-[α-D-Man-(1→2)-α-D-Man-(1→3)-[α-D-Man-(1→6)]-α-D-Man-(1→6)]-β-D-Man-(1→4)-β-D-GlcNAc-(1→4)-α-D-GlcNAc-diphosphodolichol + a dolichyl β-D-mannosyl phosphate => α-D-Man-(1→2)-α-D-Man-(1→2)-α-D-Man-(1→3)-[α-D-Man-(1→2)-α-D-Man-(1→3)-[α-D-Man-(1→2)-α-D-Man-(1→6)]-α-D-Man-(1→6)]-β-D-Man-(1→4)-β-D-GlcNAc-(1→4)-α-D-GlcNAc-diphosphodolichol + a dolichyl phosphate + H+ (EC 2.4.1.261; RXN-5469)
   no enzyme is linked to this step in the database
13. α-D-Man-(1→2)-α-D-Man-(1→2)-α-D-Man-(1→3)-[α-D-Man-(1→2)-α-D-Man-(1→3)-[α-D-Man-(1→2)-α-D-Man-(1→6)]-α-D-Man-(1→6)]-β-D-Man-(1→4)-β-D-GlcNAc-(1→4)-α-D-GlcNAc-diphosphodolichol + a dolichyl β-D-glucosyl phosphate => α-D-Glc-(1→3)-α-D-Man-(1→2)-α-D-Man-(1→2)-α-D-Man-(1→3)-[α-D-Man-(1→2)-α-D-Man-(1→3)-[α-D-Man-(1→2)-α-D-Man-(1→6)]-α-D-Man-(1→6)]-β-D-Man-(1→4)-β-D-GlcNAc-(1→4)-α-D-GlcNAc-diphosphodolichol + a dolichyl phosphate + H+ (EC 2.4.1.267; RXN-5470)
   no enzyme is linked to this step in the database
14. α-D-Glc-(1→3)-α-D-Man-(1→2)-α-D-Man-(1→2)-α-D-Man-(1→3)-[α-D-Man-(1→2)-α-D-Man-(1→3)-[α-D-Man-(1→2)-α-D-Man-(1→6)]-α-D-Man-(1→6)]-β-D-Man-(1→4)-β-D-GlcNAc-(1→4)-α-D-GlcNAc-diphosphodolichol + a dolichyl β-D-glucosyl phosphate => α-D-Glc-(1→3)-α-D-Glc-(1→3)-α-D-Man-(1→2)-α-D-Man-(1→2)-α-D-Man-(1→3)-[α-D-Man-(1→2)-α-D-Man-(1→3)-[α-D-Man-(1→2)-α-D-Man-(1→6)]-α-D-Man-(1→6)]-β-D-Man-(1→4)-β-D-GlcNAc-(1→4)-α-D-GlcNAc-diphosphodolichol + a dolichyl phosphate + H+ (EC 2.4.1.265; RXN-5471)
   no enzyme is linked to this step in the database
15. α-D-Glc-(1→3)-α-D-Glc-(1→3)-α-D-Man-(1→2)-α-D-Man-(1→2)-α-D-Man-(1→3)-[α-D-Man-(1→2)-α-D-Man-(1→3)-[α-D-Man-(1→2)-α-D-Man-(1→6)]-α-D-Man-(1→6)]-β-D-Man-(1→4)-β-D-GlcNAc-(1→4)-α-D-GlcNAc-diphosphodolichol + a dolichyl β-D-glucosyl phosphate => α-D-Glc-(1→2)-α-D-Glc-(1→3)-α-D-Glc-(1→3)-α-D-Man-(1→2)-α-D-Man-(1→2)-α-D-Man-(1→3)-[α-D-Man-(1→2)-α-D-Man-(1→3)-[α-D-Man-(1→2)-α-D-Man-(1→6)]-α-D-Man-(1→6)]-β-D-Man-(1→4)-β-D-GlcNAc-(1→4)-α-D-GlcNAc-diphosphodolichol + a dolichyl phosphate + H+ (EC 2.4.1.256; RXN-5472)
   no enzyme is linked to this step in the database
16. a dolichyl phosphate + UDP-α-D-glucose => a dolichyl β-D-glucosyl phosphate + UDP (EC 2.4.1.117; 2.4.1.117-RXN)
   no enzyme is linked to this step in the database
   follows step 1
17. GDP-α-D-mannose + a dolichyl phosphate => a dolichyl β-D-mannosyl phosphate + GDP (EC 2.4.1.83; 2.4.1.83-RXN)
   no enzyme is linked to this step in the database
   follows step 1

Genes (1): SGNU282321

Identifier: MANNOSYL-CHITO-DOLICHOL BIOSYNTHESIS
Synonyms: mannosyl-chito-dolichol biosynthesis
Pathway class: Oligosaccharide Biosynthesis
Expected taxonomic range: Eukaryota
Evidence in the reference record: computational
